MapMan bin: Cellular respiration > tricarboxylic acid cycle > succinate dehydrogenase complex > components > component SDH6
Species: Zostera marina
Database: MapMan bin assignment (PLAZA 5.0)
Identifier: 2.3.6.1.6
Parent bin: Cellular respiration > tricarboxylic acid cycle > succinate dehydrogenase complex > components

Genes assigned to this bin (1):
- Zosma02g04160
